L-phenylalanine degradation in Petropleomorpha daqingensis

Class: Amino-acid degradation. Proteins placed by automatic annotation (unreviewed entries).

Other members. Genes: GGQ55_003613 (A0A853CHA0)
